Organism: Corynebacterium humireducens NBRC 106098 = DSM 45392. Proteins placed by automatic annotation (unreviewed entries).

Sub-pathway: protein N(6)-(lipoyl)lysine from octanoyl-[acyl-carrier-protein]
Step 1 of 2: lipoyl(octanoyl) transferase (EC 2.3.1.181). Genes: lipB (B842_08950, A0A0B5DCZ7)
  octanoyl-[ACP] + L-lysyl-[protein] = N(6)-octanoyl-L-lysyl-[protein] + holo-[ACP] + H(+) [RHEA:17665]
Step 2 of 2: lipoyl synthase (EC 2.8.1.8). Genes: lipA (B842_08955, A0A0B5D3V3)
  [[Fe-S] cluster scaffold protein carrying a second [4Fe-4S](2+) cluster] + N(6)-octanoyl-L-lysyl-[protein] + 2 oxidized [2Fe-2S]-[ferredoxin] + 2 S-adenosyl-L-methionine + 4 H(+) = [[Fe-S] cluster scaffold protein] + N(6)-[(R)-dihydrolipoyl]-L-lysyl-[protein] + 4 Fe(3+) + 2 hydrogen sulfide + 2 5'-deoxyadenosine + 2 L-methionine + 2 reduced [2Fe-2S]-[ferredoxin] [RHEA:16585]

Pathway: protein lipoylation via endogenous pathway (protein modification) in Corynebacterium humireducens NBRC 106098 = DSM 45392.
